MapMan bin: RNA processing > organelle machinery > RNA modification > C-to-U RNA editing > PPR-type RNA editing factor activities > RNA editing factor (OTP86)
Species: Cenchrus purpureus
Database: MapMan bin assignment (PLAZA 5.0)
Identifier: 16.11.3.3.4.51
Parent bin: RNA processing > organelle machinery > RNA modification > C-to-U RNA editing > PPR-type RNA editing factor activities

Genes assigned to this bin (3):
- GWHGAORA022650
- GWHGAORA061965
- GWHGAORA061989
